Organism: Sinorhizobium americanum. Proteins placed by automatic annotation (unreviewed entries).

Sub-pathway: GMP from XMP (L-Gln route)
Step 1 of 1: GMP synthase (glutamine-hydrolyzing) (EC 6.3.5.2). Genes: guaA (SAMCFNEI73_Ch0307, A0A1L3LHR2)
  XMP + L-glutamine + ATP + H2O = GMP + L-glutamate + AMP + diphosphate + 2 H(+) [RHEA:11680]

Pathway: GMP biosynthesis (purine metabolism) in Sinorhizobium americanum.
